Organism: Allofrancisella guangzhouensis 08HL01032, genome GCF_000815225.1 (Gammaproteobacteria); 4 of 8 orthologous groups of one pathway present.

- PdxB, 4-phosphoerythronate dehydrogenase (COG1052; EC 1.1.1.290): SD28_RS01290 (WP_039123324.1, 328 aa)
- dxs, Deoxyxylulose-5-phosphate synthase (COG1154; EC 2.2.1.7): SD28_RS05175 (WP_039124786.1, 616 aa)
- pdxK, Pyridoxal/pyridoxine/pyridoxamine kinase (COG2240; EC 2.7.1.35): SD28_RS02055 (WP_039125718.1, 284 aa)
- pdxH, Pyridoxine/pyridoxamine 5'-phosphate oxidase (COG0259; EC 1.4.3.5): SD28_RS04990 (WP_039124720.1, 194 aa)
Not found in this genome: pdxA (COG1995), pdxJ (COG0854), SNZ1 (COG0214), SNZ2 (COG0311)

Pathway or system: Pyridoxal phosphate biosynthesis.
